Pathway: DNA replication - Hoyosella subflava
KEGG pathway asd03030
Organism: Hoyosella subflava (Prokaryotes > Bacteria > Actinomycetota > Hoyosella)
Projected from a reference pathway through KEGG orthologs, so not all of it need apply to this organism.
Class: Genetic Information Processing > Replication and repair

## Genes
- dnaQ (AS9A_1285): Putative DNA polymerase III epsilon subunit [K02342; EC 2.7.7.7]
- dnaE (AS9A_1376): Putative DNA polymerase III alpha subunit [K02337; EC 2.7.7.7]
- AS9A_0217: DNA polymerase III, subunits gamma and tau [K02343; EC 2.7.7.7]
- AS9A_0296: DNA-directed DNA polymerase III subunit delta' [K02341; EC 2.7.7.7]
- AS9A_1145: DNA-directed DNA polymerase III delta subunit [K02340; EC 2.7.7.7]
- dnaN (AS9A_0002): DNA polymerase III beta subunit [K02338; EC 2.7.7.7]
- AS9A_4201: Transcriptional regulator, MerR family [K02338; EC 2.7.7.7]
- dnaB (AS9A_4527): Replicative DNA helicase [K02314; EC 5.6.2.3]
- dnaG (AS9A_1216): DNA primase [K02316; EC 2.7.7.101]
- AS9A_1059: Single-stranded DNA-binding protein [K03111]
- AS9A_4530: Single-stranded DNA-binding protein [K03111]
- rnhA (AS9A_2489): Ribonuclease HI [K03469; EC 3.1.26.4]
- AS9A_1244: Phosphoglycerate mutase [K22316; EC 3.1.26.4, 3.1.3.73]
- rnhB (AS9A_1573): Ribonuclease [K03470; EC 3.1.26.4]
- polA (AS9A_1477): DNA polymerase I [K02335; EC 2.7.7.7]
- ligA (AS9A_3213): DNA ligase [K01972; EC 6.5.1.2]
